Butanoate metabolism - Actinomyces marmotae
KEGG pathway amam00650
Organism: Actinomyces marmotae (Prokaryotes > Bacteria > Actinomycetota > Actinomyces)
Genes are placed on KEGG's reference pathway by orthology. The organism may not use every step.
Class: Metabolism > Carbohydrate metabolism

GABA (gamma-Aminobutyrate) shunt (module M00027, partly present):
(1) L-Glutamate => 4-Aminobutanoate. Reaction R00261. No gene is listed for this step.
(2) 4-Aminobutanoate <=> Succinate semialdehyde. 4-Aminobutanoate + 2-Oxoglutarate <=> Succinate semialdehyde + L-Glutamate (R01648, EC 2.6.1.19). Catalysed by 4-aminobutyrate aminotransferase / (S)-3-amino-2-methylpropionate transaminase / 5-aminovalerate transaminase: gabT (HPC72_08315).
(3) Succinate semialdehyde => Succinate. Succinate semialdehyde + NAD+ + H2O <=> Succinate + NADH + H+ (R00713, EC 1.2.1.16). Catalysed by succinate-semialdehyde dehydrogenase / glutarate-semialdehyde dehydrogenase: HPC72_08325. Alternatively: Succinate semialdehyde + NADP+ + H2O <=> Succinate + NADPH + H+ (R00714, EC 1.2.1.16, 1.2.1.79). Catalysed by succinate-semialdehyde dehydrogenase / glutarate-semialdehyde dehydrogenase: HPC72_08325.

Further reactions:
- Succinate <=> Fumarate. Quinone + Succinate <=> Hydroquinone + Fumarate (R02164, EC 1.3.5.1). Catalysed by succinate dehydrogenase flavoprotein subunit: HPC72_02590; succinate dehydrogenase iron-sulfur subunit: HPC72_02595; succinate dehydrogenase cytochrome b subunit: HPC72_02585.
- Pyruvate => Acetyl-CoA. Acetyl-CoA + Formate <=> CoA + Pyruvate (R00212, EC 2.3.1.54). Catalysed by formate C-acetyltransferase: HPC72_05715.
- Pyruvate => (S)-2-Acetolactate. (S)-2-Acetolactate + CO2 <=> 2 Pyruvate (R00226, EC 2.2.1.6). Catalysed by acetolactate synthase I/II/III large subunit: HPC72_07195; acetolactate synthase I/III small subunit: ilvN (HPC72_07190).

Compounds on the reference map, across all species:
Pyruvate; Acetyl-CoA; L-Glutamate; 2-Oxoglutarate; Succinate; Succinyl-CoA; Fumarate; Methanol; Butanoyl-CoA; Acetoacetate; Acetone; Succinate semialdehyde; Butanoic acid; Acetoacetyl-CoA; 4-Aminobutanoate; (S)-3-Hydroxy-3-methylglutaryl-CoA; (R)-Malate; Diacetyl; (R)-Acetoin; Crotonoyl-CoA; 4-Hydroxybutanoic acid; (R)-3-Hydroxybutanoate; (S)-3-Hydroxybutanoyl-CoA; Maleic acid; Butanal; (S)-Acetoin; Propan-2-ol; Vinylacetyl-CoA; Glutaconyl-1-CoA; Butanoylphosphate; 2-Hydroxyglutarate; (R,R)-Butane-2,3-diol; (S,S)-Butane-2,3-diol; 2-Hydroxyglutaryl-CoA; (R)-3-Hydroxybutanoyl-CoA; (R)-3-((R)-3-Hydroxybutanoyloxy)butanoate; (S)-2-Acetolactate; 1-Butanol; Poly-beta-hydroxybutyrate; 3-Butynoate; 3-Butyn-1-al; 3-Butyn-1-ol; 4-Hydroxybutyryl-CoA; Methyl acetate; meso-2,3-Butanediol; Propane; Butane

Related pathways:
- Glycolysis / Gluconeogenesis; Citrate cycle (TCA cycle); Alanine, aspartate and glutamate metabolism; Arginine and proline metabolism; Pyruvate metabolism; Vitamin B6 metabolism
